One subsystem of EMBL GEMs Dermabacter vaginalis AD1 86, a genome-scale metabolic model of Dermabacter vaginalis AD1 86: 13 reactions and 11 genes.
The model file names no subsystems; reactions are grouped by the subsystem or pathway that their identifiers have in BiGG, VMH, KEGG or MetaCyc, so a group may be only a fragment of its pathway.

- CoA + S Succinyldihydrolipoamide -> Succinyl-CoA + Dihydrolipoamide in the cytosol. Oxoglutarate dehydrogenase (dihydrolipoamide S-succinyltransferase) (EC 2.3.1.61), encoded by WP_065247778.1.
- ATP + CoA + Succinate <-> ADP + Phosphate + Succinyl-CoA in the cytosol. Succinyl-CoA synthetase (ADP-forming) (EC 6.2.1.5), encoded by WP_065247302.1 and WP_065247303.1.
- Fumarate + H2O <-> L-Malate in the cytosol. Fumarase (EC 4.2.1.2), encoded by WP_065247435.1.
- L-Malate + NAD+ <-> H+ + NADH + Oxaloacetate in the cytosol. Malate dehydrogenase (EC 1.1.1.37), encoded by WP_065247688.1.
- Acetyl-CoA + H2O + Oxaloacetate -> Citrate + CoA + H+ in the cytosol. Citrate synthase (EC 2.3.3.3), encoded by WP_065247506.1.
- Citrate <-> Isocitrate in the cytosol. Aconitase (EC 4.2.1.3), encoded by WP_065247891.1.
- Cis-Aconitate + H2O <-> Isocitrate in the cytosol. Aconitase (half-reaction B, Isocitrate hydro-lyase) (EC 4.2.1.3), encoded by WP_065247891.1.
- Isocitrate + NADP+ <-> 2-Oxoglutarate + CO2 + NADPH in the cytosol. Isocitrate dehydrogenase (NADP) (EC 1.1.1.42), encoded by WP_065247493.1.
- 2-Oxoglutarate + H+ -> CO2 + Succinic semialdehyde in the cytosol. 2 oxoglutarate decarboxylase (EC 4.1.1.71), encoded by WP_065248032.1.
- Citrate <-> Cis-Aconitate + H2O in the cytosol. Aconitase (half-reaction A, Citrate hydro-lyase) (EC 4.2.1.3), encoded by WP_065247891.1.
- L-Malate + Ubiquinone-8 -> Oxaloacetate + Ubiquinol-8 in the cytosol. Malate dehydrogenase (ubiquinone 8 as acceptor), encoded by WP_065247634.1.
- L-Malate + Menaquinone 8 -> Menaquinol 8 + Oxaloacetate in the cytosol. Malate dehydrogenase (menaquinone 8 as acceptor), encoded by WP_065247634.1.
- FADH2 + Fumarate -> FAD + Succinate in the cytosol. Succinate dehydrogenase (EC 1.3.5.1), encoded by WP_065247195.1.

Subsystem: Citric Acid Cycle